# Chromatin organisation > histone modifications > histone lysine methylation/demethylation > AOD group histone demethylase activities > LDL/KDM1 lysine-specific demethylase

Organism: Ostreococcus lucimarinus
Source: MapMan bin assignment (Mercator4 X4, Ensembl Plants 39)

Genes assigned to this bin (1):
- AOX1 (amine oxidase)

Identifier: 12.3.3.8.1
Parent bin: Chromatin organisation > histone modifications > histone lysine methylation/demethylation > AOD group histone demethylase activities
